Gut microbiome atlas model msp_1485: Arginine and proline metabolism
Organism: unclassified Christensenellaceae-Catabacteriaceae (metagenomic species pangenome msp_1485)
18 reactions.
The model file names no subsystems; reactions are grouped by the subsystem or pathway that their identifiers have in BiGG, VMH, KEGG or MetaCyc, so a group may be only a fragment of its pathway.

- H2O + N-Acetylornithine => Acetate + Ornithine in the cytosol. N2-Acetyl-L-ornithine amidohydrolase (EC 3.5.1.14, 3.5.1.16), no gene assigned.
- Ornithine + H+ => CO2 + Putrescine in the cytosol. L-Ornithine carboxy-lyase (EC 4.1.1.17), no gene assigned.
- Acetyl-CoA + Putrescine => CoA + H+ + N-Acetylputrescine in the cytosol. Acetyl-CoA:alkane-alpha,omega-diamine N-acetyltransferase (EC 2.3.1.57), no gene assigned.
- 2-Oxoglutarate + Putrescine <=> L-Glutamate + 4-Aminobutanal in the cytosol. putrescine:2-oxoglutarate aminotransferase (EC 2.6.1.29, 2.6.1.82), no gene assigned.
- Acetyl-CoA + L-Glutamate => CoA + H+ + N-Acetyl-L-glutamate in the cytosol. Acetyl-CoA:L-glutamate N-acetyltransferase (EC 2.3.1.1), no gene assigned.
- L-Glutamate + N-Acetylornithine <=> Ornithine + N-Acetyl-L-glutamate in the cytosol. N2-Acetyl-L-ornithine:L-glutamate N-acetyltransferase (EC 2.3.1.35), no gene assigned.
- Ornithine + Carbamoylphosphate => Phosphate + 2 H+ + Citrulline in the cytosol. Carbamoyl-phosphate:L-ornithine carbamoyltransferase (EC 2.1.3.3), no gene assigned.
- ATP + H+ + N-Acetyl-L-glutamate <=> ADP + n-acetylglutamyl-phosphate in the cytosol. ATP:N-acetyl-L-glutamate 5-phosphotransferase (EC 2.7.2.8), no gene assigned.
- NADP + Phosphate + 2-Acetamido-5-oxopentanoate <=> NADPH + n-acetylglutamyl-phosphate in the cytosol. N-Acetyl-L-glutamate-5-semialdehyde:NADP+ 5-oxidoreductase (EC 1.2.1.38), no gene assigned.
- 2-Oxoglutarate + N-Acetylornithine <=> L-Glutamate + 2-Acetamido-5-oxopentanoate in the cytosol. N2-Acetyl-L-ornithine:2-oxoglutarate aminotransferase (EC 2.6.1.11), no gene assigned.
- H2O + NADP + 4-Aminobutanal => NADPH + 2 H+ + GABA in the cytosol. 4-Aminobutyraldehyde:NAD+ oxidoreductase (EC 1.2.1.3), no gene assigned.
- H2O + NAD + 4-Aminobutanal => NADH + 2 H+ + GABA in the cytosol. 4-aminobutanal:NAD+ 1-oxidoreductase (EC 1.2.1.19, 1.2.1.3), no gene assigned.
- NAD + L-Proline <=> NADH + H+ + 1-Pyrroline-5-carboxylate in the cytosol. L-Proline:NAD+ 5-oxidoreductase (EC 1.5.1.2), no gene assigned.
- NADP + L-Proline <=> NADPH + H+ + 1-Pyrroline-5-carboxylate in the cytosol. L-Proline:NADP+ 5-oxidoreductase (EC 1.5.1.2), no gene assigned.
- NAD + trans-4-Hydroxy-L-proline <=> NADH + H+ + 3-Hydroxy-L-1-pyrroline-5-carboxylate in the cytosol. trans-4-Hydroxy-L-proline:NAD+ 5-oxidoreductase (EC 1.5.1.2, 1.5.1.12), no gene assigned.
- NADP + trans-4-Hydroxy-L-proline <=> NADPH + H+ + 3-Hydroxy-L-1-pyrroline-5-carboxylate in the cytosol. trans-4-Hydroxy-L-proline:NADP+ 5-oxidoreductase (EC 1.5.1.2, 1.5.1.12), no gene assigned.
- NADP + Phosphate + L-Glutamate5-semialdehyde <=> NADPH + L-Glutamyl 5-phosphate in the cytosol. L-Glutamate-5-semialdehyde:NADP+ 5-oxidoreductase (phosphorylationg) (EC 1.2.1.41), no gene assigned.
- H2O + NAD + N4-Acetylaminobutanal => NADH + 2 H+ + 4-Acetamidobutanoate in the cytosol. N4-Acetylaminobutanal:NAD+ oxidoreductase (EC 1.2.1.3), no gene assigned.